Organism: Lactococcus allomyrinae. Proteins placed by automatic annotation (unreviewed entries).

Sub-pathway: phenylpyruvate from prephenate
Step 1 of 1: prephenate dehydratase (EC 4.2.1.51). Genes: pheA (D7I46_06500, A0A387BU02)
  prephenate + H(+) = 3-phenylpyruvate + CO2 + H2O [RHEA:21648]

Pathway: L-phenylalanine biosynthesis (amino-acid biosynthesis) in Lactococcus allomyrinae.
